Pathway: Alanine, aspartate and glutamate metabolism - Rhodococcus antarcticus
KEGG pathway rant00250
Organism: Rhodococcus antarcticus (Prokaryotes > Bacteria > Actinomycetota > Rhodococcus)
Projected from a reference pathway through KEGG orthologs, so not all of it need apply to this organism.
Class: Metabolism > Amino acid metabolism

GABA (gamma-Aminobutyrate) shunt (module M00027, partly present)
(1) L-Glutamate => 4-Aminobutanoate. L-Glutamate <=> 4-Aminobutanoate + CO2 (R00261, EC 4.1.1.15). Catalysed by glutamate decarboxylase: RHODO2019_16565.
(2) 4-Aminobutanoate <=> Succinate semialdehyde. Reaction R01648 or R10178. No gene is listed for this step.
(3) Succinate semialdehyde => Succinate. Succinate semialdehyde + NAD+ + H2O <=> Succinate + NADH + H+ (R00713, EC 1.2.1.16). Catalysed by succinate-semialdehyde dehydrogenase / glutarate-semialdehyde dehydrogenase: RHODO2019_12515, RHODO2019_13205. Alternatively: Succinate semialdehyde + NADP+ + H2O <=> Succinate + NADPH + H+ (R00714, EC 1.2.1.16, 1.2.1.79). Catalysed by succinate-semialdehyde dehydrogenase / glutarate-semialdehyde dehydrogenase: RHODO2019_12515, RHODO2019_13205.

Further reactions
  L-Glutamate <=> Ammonia + 2-Oxoglutarate. L-Glutamate + NAD+ + H2O <=> 2-Oxoglutarate + Ammonia + NADH + H+ (R00243, EC 1.4.1.2). Catalysed by glutamate dehydrogenase: RHODO2019_11575.
  L-Glutamate <=> Ammonia + 2-Oxoglutarate. L-Glutamate + NADP+ + H2O <=> 2-Oxoglutarate + Ammonia + NADPH + H+ (R00248, EC 1.4.1.13, 1.4.1.4). Catalysed by glutamate dehydrogenase (NADP+): gdhA (RHODO2019_02885); glutamate synthase (NADPH) large chain: gltB (RHODO2019_09510), gltB (RHODO2019_13865); glutamate synthase (NADPH) small chain: RHODO2019_09505, RHODO2019_13870.
  L-Glutamine + 2-Oxoglutarate => L-Glutamate. 2 L-Glutamate + NADP+ <=> L-Glutamine + 2-Oxoglutarate + NADPH + H+ (R00114, EC 1.4.1.13). Catalysed by glutamate synthase (NADPH) large chain: gltB; glutamate synthase (NADPH) small chain: RHODO2019_09505, RHODO2019_13870.
  L-Glutamate => L-Glutamine. ATP + L-Glutamate + Ammonia <=> ADP + Orthophosphate + L-Glutamine (R00253, EC 6.3.1.2). Catalysed by glutamine synthetase: glnA (RHODO2019_10245), glnA (RHODO2019_10275).
  L-Glutamine => Ammonia + L-Glutamate. L-Glutamine + H2O <=> L-Glutamate + Ammonia (R00256, EC 3.5.1.2, 6.3.5.5). Catalysed by carbamoyl-phosphate synthase large subunit: carB (RHODO2019_06935); carbamoyl-phosphate synthase small subunit: carA (RHODO2019_06930); phosphoribosylformylglycinamidine synthase subunit PurQ / glutaminase: purQ (RHODO2019_00655).
  L-Glutamine => Carbamoyl phosphate. 2 ATP + L-Glutamine + HCO3- + H2O <=> 2 ADP + Orthophosphate + L-Glutamate + Carbamoyl phosphate (R00575, EC 6.3.5.5). Catalysed by carbamoyl-phosphate synthase large subunit: carB; carbamoyl-phosphate synthase small subunit: carA.
  L-Glutamine => D-Glucosamine 6-phosphate. L-Glutamine + D-Fructose 6-phosphate <=> L-Glutamate + D-Glucosamine 6-phosphate (R00768, EC 2.6.1.16). Catalysed by glutamine---fructose-6-phosphate transaminase (isomerizing): glmS (RHODO2019_02505).
  L-Glutamine => 5-Phosphoribosylamine. 5-Phosphoribosylamine + Diphosphate + L-Glutamate <=> L-Glutamine + 5-Phospho-alpha-D-ribose 1-diphosphate + H2O (R01072, EC 2.4.2.14). Catalysed by amidophosphoribosyltransferase: purF (RHODO2019_00715).
  (S)-1-Pyrroline-5-carboxylate <=> L-Glutamate. (S)-1-Pyrroline-5-carboxylate + NAD+ + 2 H2O <=> L-Glutamate + NADH + H+ (R00707, EC 1.2.1.88). Catalysed by 1-pyrroline-5-carboxylate dehydrogenase: pruA (RHODO2019_03625).
  (S)-1-Pyrroline-5-carboxylate <=> L-Glutamate. (S)-1-Pyrroline-5-carboxylate + NADP+ + 2 H2O <=> L-Glutamate + NADPH + H+ (R00708, EC 1.2.1.88). Catalysed by 1-pyrroline-5-carboxylate dehydrogenase: pruA.
  L-Alanine <=> Pyruvate. L-Alanine + 2-Oxoglutarate <=> Pyruvate + L-Glutamate (R00258, EC 2.6.1.2). Catalysed by alanine-synthesizing transaminase: RHODO2019_00360.
  Pyruvate => L-Alanine. L-Alanine + NAD+ + H2O <=> Pyruvate + Ammonia + NADH + H+ (R00396, EC 1.4.1.1). Catalysed by alanine dehydrogenase: ald (RHODO2019_08295).
  L-Aspartate => Oxaloacetate. L-Aspartate + H2O + Oxygen <=> Oxaloacetate + Ammonia + Hydrogen peroxide (R00357, EC 1.4.3.16). Catalysed by L-aspartate oxidase: RHODO2019_09630.
  L-Asparagine => L-Aspartate. L-Asparagine + H2O <=> L-Aspartate + Ammonia (R00485, EC 3.5.1.1). Catalysed by L-asparaginase: RHODO2019_13240.
  L-Aspartate <=> L-Asparagine. ATP + L-Aspartate + L-Glutamine + H2O <=> AMP + Diphosphate + L-Asparagine + L-Glutamate (R00578, EC 6.3.5.4). Catalysed by asparagine synthase (glutamine-hydrolysing): asnB (RHODO2019_10130).
  L-Aspartate => N6-(1,2-Dicarboxyethyl)-AMP. GTP + IMP + L-Aspartate <=> GDP + Orthophosphate + N6-(1,2-Dicarboxyethyl)-AMP (R01135, EC 6.3.4.4). Catalysed by adenylosuccinate synthase: RHODO2019_00535.
  N6-(1,2-Dicarboxyethyl)-AMP => Fumarate. N6-(1,2-Dicarboxyethyl)-AMP <=> Fumarate + AMP (R01083, EC 4.3.2.2). Catalysed by adenylosuccinate lyase: purB (RHODO2019_00600).
  L-Aspartate => N-Carbamoyl-L-aspartate. Carbamoyl phosphate + L-Aspartate <=> Orthophosphate + N-Carbamoyl-L-aspartate (R01397, EC 2.1.3.2). Catalysed by aspartate carbamoyltransferase catalytic subunit: RHODO2019_06915.
  L-Aspartate => N-(L-Arginino)succinate. ATP + L-Citrulline + L-Aspartate <=> AMP + Diphosphate + N-(L-Arginino)succinate (R01954, EC 6.3.4.5). Catalysed by argininosuccinate synthase: RHODO2019_08920.
  N-(L-Arginino)succinate => Fumarate. N-(L-Arginino)succinate <=> Fumarate + L-Arginine (R01086, EC 4.3.2.1). Catalysed by argininosuccinate lyase: argH (RHODO2019_08915).

Compounds on the reference map, across all species
Ammonia; Pyruvate; L-Glutamate; 2-Oxoglutarate; Oxaloacetate; L-Alanine; Succinate; L-Aspartate; L-Glutamine; Fumarate; L-Asparagine; Citrate; Carbamoyl phosphate; Succinate semialdehyde; 4-Aminobutanoate; D-Glucosamine 6-phosphate; D-Aspartate; N-Carbamoyl-L-aspartate; 2-Oxoglutaramate; N-Acetyl-L-aspartate; 2-Oxosuccinamate; 5-Phosphoribosylamine; N-(L-Arginino)succinate; N6-(1,2-Dicarboxyethyl)-AMP; (S)-1-Pyrroline-5-carboxylate; N-Acetylaspartylglutamate; beta-Citryl-L-glutamate; N-Acetylaspartylglutamylglutamate

Related pathways
  Glycolysis / Gluconeogenesis; Citrate cycle (TCA cycle); Arginine biosynthesis; Purine metabolism; Pyrimidine metabolism; Glycine, serine and threonine metabolism; Monobactam biosynthesis; Lysine biosynthesis; Arginine and proline metabolism; Histidine metabolism; beta-Alanine metabolism; Cyanoamino acid metabolism; D-Amino acid metabolism; Glutathione metabolism; Amino sugar and nucleotide sugar metabolism; Pyruvate metabolism; Glyoxylate and dicarboxylate metabolism; Butanoate metabolism; C5-Branched dibasic acid metabolism; Nicotinate and nicotinamide metabolism; Pantothenate and CoA biosynthesis; Porphyrin metabolism; Nitrogen metabolism
